Peptidoglycan biosynthesis in Thermovenabulum gondwanense

Class: Cell wall biogenesis. Proteins placed by automatic annotation (unreviewed entries).

Member: D-alanine--D-alanine ligase (EC 6.3.2.4). Genes: ddlA (ATZ99_03460, A0A162MWP9)
  2 D-alanine + ATP = D-alanyl-D-alanine + ADP + phosphate + H(+) [RHEA:11224]
Member: UDP-N-acetylmuramate dehydrogenase (EC 1.3.1.98). Genes: murB (ATZ99_04570, A0A162MVE4)
  UDP-N-acetyl-alpha-D-muramate + NADP(+) = UDP-N-acetyl-3-O-(1-carboxyvinyl)-alpha-D-glucosamine + NADPH + H(+) [RHEA:12248]
Member: glutamate racemase (EC 5.1.1.3). Genes: racE (ATZ99_13210, A0A162MI54)
  L-glutamate = D-glutamate [RHEA:12813]
Member: UDP-N-acetylmuramoyl-L-alanine--D-glutamate ligase (EC 6.3.2.9). Genes: murD (ATZ99_09230, A0A161QBV9)
  UDP-N-acetyl-alpha-D-muramoyl-L-alanine + D-glutamate + ATP = UDP-N-acetyl-alpha-D-muramoyl-L-alanyl-D-glutamate + ADP + phosphate + H(+) [RHEA:16429]
Member: UDP-N-acetylglucosamine 1-carboxyvinyltransferase (EC 2.5.1.7). Genes: murAA_2 (ATZ99_16120, A0A162MDI8), murAA_1 (ATZ99_09270, A0A162MM34)
  phosphoenolpyruvate + UDP-N-acetyl-alpha-D-glucosamine = UDP-N-acetyl-3-O-(1-carboxyvinyl)-alpha-D-glucosamine + phosphate [RHEA:18681]
Member: UDP-N-acetylmuramate--L-alanine ligase (EC 6.3.2.8). Genes: murC (ATZ99_09260, A0A162MM29)
  UDP-N-acetyl-alpha-D-muramate + L-alanine + ATP = UDP-N-acetyl-alpha-D-muramoyl-L-alanine + ADP + phosphate + H(+) [RHEA:23372]
Member: UDP-N-acetylmuramoyl-L-alanyl-D-glutamate--2,6-diaminopimelate ligase (EC 6.3.2.13). Genes: murE (ATZ99_09200, A0A161PUY7)
  UDP-N-acetyl-alpha-D-muramoyl-L-alanyl-D-glutamate + meso-2,6-diaminopimelate + ATP = UDP-N-acetyl-alpha-D-muramoyl-L-alanyl-gamma-D-glutamyl-meso-2,6-diaminopimelate + ADP + phosphate + H(+) [RHEA:23676]
Member: peptidoglycan glycosyltransferase (EC 2.4.99.28). Genes: mrdB (ATZ99_18280, A0A162MA60), pbpF (ATZ99_16610, A0A162MC06)
  [GlcNAc-(1->4)-Mur2Ac(oyl-L-Ala-gamma-D-Glu-L-Lys-D-Ala-D-Ala)](n)-di-trans,octa-cis-undecaprenyl diphosphate + beta-D-GlcNAc-(1->4)-Mur2Ac(oyl-L-Ala-gamma-D-Glu-L-Lys-D-Ala-D-Ala)-di-trans,octa-cis-undecaprenyl diphosphate = [GlcNAc-(1->4)-Mur2Ac(oyl-L-Ala-gamma-D-Glu-L-Lys-D-Ala-D-Ala)](n+1)-di-trans,octa-cis-undecaprenyl diphosphate + di-trans,octa-cis-undecaprenyl diphosphate + H(+) [RHEA:23708]
Member: UDP-N-acetylmuramoyl-tripeptide--D-alanyl-D-alanine ligase (EC 6.3.2.10). Genes: murF (ATZ99_09210, A0A162MM01)
  D-alanyl-D-alanine + UDP-N-acetyl-alpha-D-muramoyl-L-alanyl-gamma-D-glutamyl-meso-2,6-diaminopimelate + ATP = UDP-N-acetyl-alpha-D-muramoyl-L-alanyl-gamma-D-glutamyl-meso-2,6-diaminopimeloyl-D-alanyl-D-alanine + ADP + phosphate + H(+) [RHEA:28374]
Member: phospho-N-acetylmuramoyl-pentapeptide-transferase (EC 2.7.8.13). Genes: mraY (ATZ99_09220, A0A162MM04)
  UDP-N-acetyl-alpha-D-muramoyl-L-alanyl-gamma-D-glutamyl-meso-2,6-diaminopimeloyl-D-alanyl-D-alanine + di-trans,octa-cis-undecaprenyl phosphate = di-trans,octa-cis-undecaprenyl diphospho-N-acetyl-alpha-D-muramoyl-L-alanyl-D-glutamyl-meso-2,6-diaminopimeloyl-D-alanyl-D-alanine + UMP [RHEA:28386]
Member: undecaprenyldiphospho-muramoylpentapeptide beta-N-acetylglucosaminyltransferase (EC 2.4.1.227). Genes: murG (ATZ99_09250, A0A162MM19)
  di-trans,octa-cis-undecaprenyl diphospho-N-acetyl-alpha-D-muramoyl-L-alanyl-D-glutamyl-meso-2,6-diaminopimeloyl-D-alanyl-D-alanine + UDP-N-acetyl-alpha-D-glucosamine = di-trans,octa-cis-undecaprenyl diphospho-[N-acetyl-alpha-D-glucosaminyl-(1->4)]-N-acetyl-alpha-D-muramoyl-L-alanyl-D-glutamyl-meso-2,6-diaminopimeloyl-D-alanyl-D-alanine + UDP + H(+) [RHEA:31227]
Other members. Genes: dacF_1 (ATZ99_04130, A0A161QD65), dacB (ATZ99_19820, A0A162M8Q0), dacF_2 (ATZ99_14350, A0A162MGL6), murJ (ATZ99_07430, A0A162MQ81), ykuD (ATZ99_08740, A0A162MS39), amj (ATZ99_04000, A0A162MXX5)
